# Peptidoglycan biosynthesis - Bifidobacterium aquikefiricola
KEGG pathway baqk00550
Organism: Bifidobacterium aquikefiricola (Prokaryotes > Bacteria > Actinomycetota > Bifidobacterium)
Genes are placed on KEGG's reference pathway by orthology. The organism may not use every step.
Only part of this genome's gene assignments is listed here.
Class: Metabolism > Glycan biosynthesis and metabolism

Peptidoglycan is a macromolecule made of long aminosugar strands cross-linked by short peptides. It forms the cell wall in bacteria surrounding the cytoplasmic membrane. The glycan strands are typically comprised of repeating N-acetylglucosamine (GlcNAc) and N-acetylmuramic acid (MurNAc) disaccharides. Each MurNAc is linked to a peptide of three to five amino acid residues. Disaccharide subunits are first assembled on the cytoplasmic side of the bacterial membrane on a polyisoprenoid anchor (lipid I and II). Polymerization of disaccharide subunits by transglycosylases and cross-linking of glycan strands by transpeptidases occur on the other side of the membrane. Bacterial cell wall biosynthesis inhibitors form a major class of antibiotics.

Reactions
- UDP-N-acetyl-alpha-D-glucosamine => UDP-N-acetyl-3-(1-carboxyvinyl)-D-glucosamine. Phosphoenolpyruvate + UDP-N-acetyl-alpha-D-glucosamine <=> UDP-N-acetyl-3-(1-carboxyvinyl)-D-glucosamine + Orthophosphate (R00660, EC 2.5.1.7). Catalysed by UDP-N-acetylglucosamine 1-carboxyvinyltransferase: murA (QN215_08725).
- UDP-N-acetylmuramate => UDP-N-acetylmuramoyl-L-alanine. ATP + UDP-N-acetylmuramate + L-Alanine <=> ADP + Orthophosphate + UDP-N-acetylmuramoyl-L-alanine (R03193, EC 6.3.2.8). Catalysed by UDP-N-acetylmuramate--alanine ligase: murC (QN215_04145).
- UDP-N-acetylmuramoyl-L-alanine => UDP-N-acetylmuramoyl-L-alanyl-D-glutamate. ATP + UDP-N-acetylmuramoyl-L-alanine + D-Glutamate <=> ADP + Orthophosphate + UDP-N-acetylmuramoyl-L-alanyl-D-glutamate (R02783, EC 6.3.2.9). Catalysed by UDP-N-acetylmuramoylalanine--D-glutamate ligase: murD (QN215_04130).
- UDP-N-acetylmuramoyl-L-alanyl-gamma-D-glutamyl-L-lysine + D-Alanyl-D-alanine => UDPMurNAc(oyl-L-Ala-D-gamma-Glu-L-Lys-D-Ala-D-Ala). ATP + UDP-N-acetylmuramoyl-L-alanyl-gamma-D-glutamyl-L-lysine + D-Alanyl-D-alanine <=> ADP + Orthophosphate + UDPMurNAc(oyl-L-Ala-D-gamma-Glu-L-Lys-D-Ala-D-Ala) (R04573, EC 6.3.2.10). Catalysed by UDP-N-acetylmuramoyl-tripeptide--D-alanyl-D-alanine ligase: murF (QN215_04120).
- UDPMurNAc(oyl-L-Ala-D-gamma-Glu-L-Lys-D-Ala-D-Ala) + di-trans,poly-cis-Undecaprenyl phosphate => MurAc(oyl-L-Ala-D-gamma-Glu-L-Lys-D-Ala-D-Ala)-diphospho-undecaprenol. UDPMurNAc(oyl-L-Ala-D-gamma-Glu-L-Lys-D-Ala-D-Ala) + di-trans,poly-cis-Undecaprenyl phosphate <=> UMP + MurAc(oyl-L-Ala-D-gamma-Glu-L-Lys-D-Ala-D-Ala)-diphospho-undecaprenol (R05629, EC 2.7.8.13). Catalysed by phospho-N-acetylmuramoyl-pentapeptide-transferase: mraY (QN215_04125).
- UDP-N-acetylmuramoyl-L-alanyl-gamma-D-glutamyl-meso-2,6-diaminopimelate + D-Alanyl-D-alanine => UDP-N-acetylmuramoyl-L-alanyl-D-glutamyl-6-carboxy-L-lysyl-D-alanyl-D-alanine. ATP + UDP-N-acetylmuramoyl-L-alanyl-gamma-D-glutamyl-meso-2,6-diaminopimelate + D-Alanyl-D-alanine <=> ADP + Orthophosphate + UDP-N-acetylmuramoyl-L-alanyl-D-glutamyl-6-carboxy-L-lysyl-D-alanyl-D-alanine (R04617, EC 6.3.2.10). Catalysed by UDP-N-acetylmuramoyl-tripeptide--D-alanyl-D-alanine ligase: murF.
- UDP-N-acetylmuramoyl-L-alanyl-D-glutamyl-6-carboxy-L-lysyl-D-alanyl-D-alanine + di-trans,poly-cis-Undecaprenyl phosphate => Undecaprenyl-diphospho-N-acetylmuramoyl-L-alanyl-D-glutamyl-meso-2,6-diaminopimeloyl-D-alanyl-D-alanine. UDP-N-acetylmuramoyl-L-alanyl-D-glutamyl-6-carboxy-L-lysyl-D-alanyl-D-alanine + di-trans,poly-cis-Undecaprenyl phosphate <=> UMP + Undecaprenyl-diphospho-N-acetylmuramoyl-L-alanyl-D-glutamyl-meso-2,6-diaminopimeloyl-D-alanyl-D-alanine (R05630, EC 2.7.8.13). Catalysed by phospho-N-acetylmuramoyl-pentapeptide-transferase: mraY.
- di-trans,poly-cis-Undecaprenyl diphosphate => di-trans,poly-cis-Undecaprenyl phosphate. di-trans,poly-cis-Undecaprenyl diphosphate + H2O <=> di-trans,poly-cis-Undecaprenyl phosphate + Orthophosphate (R05627, EC 3.6.1.27). Catalysed by undecaprenyl-diphosphatase: uppP (QN215_04365).

Other genes on the map
- QN215_04135: putative peptidoglycan glycosyltransferase FtsW [K03588; EC 2.4.99.28]
